Cell cycle organisation > cell cycle control > cyclin-dependent regulation > cyclin-dependent protein kinase complex
Malus domestica, MapMan bin assignment (PLAZA 5.0)

Identifier: 13.1.1.2
Parent bin: Cell cycle organisation > cell cycle control > cyclin-dependent regulation
Child terms with annotated genes: Cell cycle organisation > cell cycle control > cyclin-dependent regulation > cyclin-dependent protein kinase complex > catalytic component CDKA (2); Cell cycle organisation > cell cycle control > cyclin-dependent regulation > cyclin-dependent protein kinase complex > catalytic component CDKB (3); Cell cycle organisation > cell cycle control > cyclin-dependent regulation > cyclin-dependent protein kinase complex > catalytic component CDKC (2); Cell cycle organisation > cell cycle control > cyclin-dependent regulation > cyclin-dependent protein kinase complex > catalytic component CDKD (2); Cell cycle organisation > cell cycle control > cyclin-dependent regulation > cyclin-dependent protein kinase complex > catalytic component CDKE (2); Cell cycle organisation > cell cycle control > cyclin-dependent regulation > cyclin-dependent protein kinase complex > catalytic component CDKF (2); Cell cycle organisation > cell cycle control > cyclin-dependent regulation > cyclin-dependent protein kinase complex > catalytic component CDKG (5); Cell cycle organisation > cell cycle control > cyclin-dependent regulation > cyclin-dependent protein kinase complex > scaffolding component CKS (2)

Cell cycle organisation > cell cycle control > cyclin-dependent regulation > cyclin-dependent protein kinase complex > catalytic component CDKA (2):
MD02G1248900, MD07G1067400

Cell cycle organisation > cell cycle control > cyclin-dependent regulation > cyclin-dependent protein kinase complex > catalytic component CDKB (3):
MD00G1064000, MD06G1002500, MD12G1195200

Cell cycle organisation > cell cycle control > cyclin-dependent regulation > cyclin-dependent protein kinase complex > catalytic component CDKC (2):
- MD04G1037600
- MD15G1318300

Cell cycle organisation > cell cycle control > cyclin-dependent regulation > cyclin-dependent protein kinase complex > catalytic component CDKD (2):
- MD06G1222900
- MD14G1232000

Cell cycle organisation > cell cycle control > cyclin-dependent regulation > cyclin-dependent protein kinase complex > catalytic component CDKE (2):
- MD00G1110700
- MD15G1137900

Cell cycle organisation > cell cycle control > cyclin-dependent regulation > cyclin-dependent protein kinase complex > catalytic component CDKF (2):
- MD15G1190500
- MD02G1062700

Cell cycle organisation > cell cycle control > cyclin-dependent regulation > cyclin-dependent protein kinase complex > catalytic component CDKG (5):
MD16G1112700, MD06G1147400, MD06G1147600, MD14G1161600, MD13G1113400

Cell cycle organisation > cell cycle control > cyclin-dependent regulation > cyclin-dependent protein kinase complex > scaffolding component CKS (2):
- MD11G1149400
- MD03G1128000
